# Carbon fixation pathways in prokaryotes - Pseudomonas graminis
KEGG pathway pgg00720
Organism: Pseudomonas graminis (Prokaryotes > Bacteria > other Gammaproteobacteria > Pseudomonas)
Projected from a reference pathway through KEGG orthologs, so not all of it need apply to this organism.
Class: Metabolism > Energy metabolism

[Reductive citrate cycle (Arnon-Buchanan cycle) (module M00173, partly present)]
1) Acetyl-CoA => Pyruvate. Reaction R01196 or R10866. No gene is listed for this step.
2) Pyruvate => Phosphoenolpyruvate. ATP + Pyruvate + H2O <=> AMP + Phosphoenolpyruvate + Orthophosphate (R00199, EC 2.7.9.2). Catalysed by pyruvate, water dikinase: FX982_04486.
3) Phosphoenolpyruvate => Oxaloacetate. Orthophosphate + Oxaloacetate <=> H2O + Phosphoenolpyruvate + CO2 (R00345, EC 4.1.1.31). Catalysed by phosphoenolpyruvate carboxylase: FX982_02529.
Alternative to steps 2-3: Pyruvate => Oxaloacetate. ATP + Pyruvate + HCO3- <=> ADP + Orthophosphate + Oxaloacetate (R00344, EC 6.4.1.1). Catalysed by pyruvate carboxylase subunit A: FX982_01559; pyruvate carboxylase subunit B: FX982_01560.
4) Oxaloacetate => (S)-Malate. Reaction R00342. No gene is listed for this step.
5) (S)-Malate <=> Fumarate. (S)-Malate <=> Fumarate + H2O (R01082, EC 4.2.1.2). Catalysed by fumarate hydratase, class I: FX982_00513; fumarate hydratase, class II: FX982_00158.
6) Fumarate <=> Succinate. Quinone + Succinate <=> Hydroquinone + Fumarate (R02164, EC 1.3.5.1). Catalysed by succinate dehydrogenase flavoprotein subunit: FX982_03506; succinate dehydrogenase iron-sulfur subunit: FX982_03507; succinate dehydrogenase cytochrome b subunit: FX982_03504; succinate dehydrogenase membrane anchor subunit: FX982_03505.
7) Succinate => Succinyl-CoA. ATP + Succinate + CoA <=> ADP + Orthophosphate + Succinyl-CoA (R00405, EC 6.2.1.5). Catalysed by succinyl-CoA synthetase alpha subunit: FX982_03512; succinyl-CoA synthetase beta subunit: FX982_03511.
8) Succinyl-CoA => 2-Oxoglutarate. Reaction R01197. No gene is listed for this step.
9) 2-Oxoglutarate => Isocitrate. Isocitrate + NADP+ <=> 2-Oxoglutarate + CO2 + NADPH + H+ (R00267, EC 1.1.1.42). Catalysed by isocitrate dehydrogenase: FX982_03028.
10) Isocitrate => cis-Aconitate. Isocitrate <=> cis-Aconitate + H2O (R01900, EC 4.2.1.3). Catalysed by aconitate hydratase 2 / 2-methylisocitrate dehydratase: FX982_02850; aconitate hydratase A / 2-methylisocitrate dehydratase: FX982_04694.
11) cis-Aconitate => Citrate. Citrate <=> cis-Aconitate + H2O (R01325, EC 4.2.1.3). Catalysed by aconitate hydratase 2 / 2-methylisocitrate dehydratase: FX982_02850; aconitate hydratase A / 2-methylisocitrate dehydratase: FX982_04694.
12) Citrate => (3S)-Citryl-CoA. Reaction R01322. No gene is listed for this step.
13) (3S)-Citryl-CoA => Oxaloacetate + Acetyl-CoA. Reaction R00354. No gene is listed for this step.

[Further reactions]
Acetyl-CoA => Malonyl-CoA. ATP + Acetyl-CoA + HCO3- <=> ADP + Orthophosphate + Malonyl-CoA (R00742, EC 6.4.1.2). Catalysed by acetyl-CoA carboxylase, biotin carboxylase subunit: FX982_02110; acetyl-CoA carboxylase carboxyl transferase subunit alpha: FX982_02573; acetyl-CoA carboxylase carboxyl transferase subunit beta: FX982_00010; acetyl-CoA carboxylase biotin carboxyl carrier protein: FX982_02111.
Acetoacetyl-CoA => Acetyl-CoA. 2 Acetyl-CoA <=> CoA + Acetoacetyl-CoA (R00238, EC 2.3.1.9). Catalysed by acetyl-CoA C-acetyltransferase: FX982_00860, FX982_02130, FX982_03180, FX982_04074, FX982_04852.
10-Formyltetrahydrofolate => 5,10-Methenyltetrahydrofolate. 5,10-Methenyltetrahydrofolate + H2O <=> 10-Formyltetrahydrofolate + H+ (R01655, EC 3.5.4.9). Catalysed by methylenetetrahydrofolate dehydrogenase (NADP+) / methenyltetrahydrofolate cyclohydrolase: FX982_02870.
5,10-Methenyltetrahydrofolate => 5,10-Methylenetetrahydrofolate. 5,10-Methylenetetrahydrofolate + NADP+ <=> 5,10-Methenyltetrahydrofolate + NADPH (R01220, EC 1.5.1.5). Catalysed by methylenetetrahydrofolate dehydrogenase (NADP+) / methenyltetrahydrofolate cyclohydrolase: FX982_02870.
5,10-Methylenetetrahydrofolate => 5-Methyltetrahydrofolate. 5-Methyltetrahydrofolate + NAD+ <=> 5,10-Methylenetetrahydrofolate + NADH + H+ (R07168, EC 1.5.1.54). Catalysed by methylenetetrahydrofolate reductase (NADH): FX982_01226.
Acetyl-CoA <=> Acetyl phosphate. Acetyl-CoA + Orthophosphate <=> CoA + Acetyl phosphate (R00230, EC 2.3.1.8). Catalysed by phosphate acetyltransferase: FX982_00744.
Acetate => Acetyl-CoA. ATP + Acetate + CoA <=> AMP + Diphosphate + Acetyl-CoA (R00235, EC 6.2.1.1). Catalysed by acetyl-CoA synthetase: FX982_02788.
